Aminoacyl-tRNA biosynthesis - Mucilaginibacter sediminis
KEGG pathway msew00970
Organism: Mucilaginibacter sediminis (Prokaryotes > Bacteria > Bacteroidota > Mucilaginibacter)
Genes are placed on KEGG's reference pathway by orthology. The organism may not use every step.
Only part of this genome's gene assignments is listed here.
Class: Genetic Information Processing > Translation

[Reactions]
* L-Proline => L-Prolyl-tRNA(Pro). ATP + L-Proline + tRNA(Pro) <=> AMP + Diphosphate + L-Prolyl-tRNA(Pro) (R03661, EC 6.1.1.15). Catalysed by prolyl-tRNA synthetase: proS (ACFGVS_30145).
